# RNA processing > organelle machinery > pre-mRNA splicing > plastidial RNA splicing > group-II intron splicing > CRS2-CAF splicing factor complexes > component CRS2

Organism: Davidia involucrata
Source: MapMan bin assignment (PLAZA 5.0)

Genes assigned to this bin (1):
- Dinv33956

Identifier: 16.11.4.1.1.9.1
Parent bin: RNA processing > organelle machinery > pre-mRNA splicing > plastidial RNA splicing > group-II intron splicing > CRS2-CAF splicing factor complexes
